Chlorophyll biosynthesis in Lasius niger

Class: Porphyrin-containing compound metabolism. Proteins placed by automatic annotation (unreviewed entries).

Other members. Genes: RF55_21677 (A0A0J7JXK9)
